699041.3 (emmamglass/ProbioticsAndWomensHealth): Terpenoid backbone biosynthesis
Organism: Corynebacterium hindlerae
16 reactions and 11 genes.
The model file names no subsystems; reactions are grouped by the subsystem or pathway that their identifiers have in BiGG, VMH, KEGG or MetaCyc, so a group may be only a fragment of its pathway.
The model names genes by KEGG entries, such as chn:A605_04510. These are probably homologs, not this organism's own genes.

reaction | equation | compartment | EC | gene rule | PMID
Cdp-Me Kinase | 4--cytidine5-diphospho-2-C-methyl-D-erythritol + ATP <-> 2-phospho-4--cytidine5-diphospho-2-C-methyl-D-erythritol + ADP + H+ | cytosol | 2.7.1.148 | chn:A605_04510 | -
1-Deoxy-D-xylulose-5-phosphate isomeroreductase | 2-C-methyl-D-erythritol4-phosphate + NADP <-> NADPH + H+ + 1-deoxy-D-xylulose5-phosphate | cytosol | 1.1.1.267 | cei:CEPID_07770 | -
(E)-4-hydroxy-3-methylbut-2-en-1-yl-diphosphate:oxidized ferredoxin | 2-C-methyl-D-erythritol2-4-cyclodiphosphate + 2 H+ + 2 Reducedferredoxin <-> H2O + 1-Hydroxy-2-methyl-2-butenyl 4-diphosphate + 2 Oxidizedferredoxin | cytosol | 1.17.7.1 | cei:CEPID_07760 | -
(E)-4-hydroxy-3-methylbut-2-en-1-yl diphosphate reductase | 1-Hydroxy-2-methyl-2-butenyl 4-diphosphate + NADH + H+ -> DMAPP + H2O + NAD | cytosol | 1.17.1.2 | cei:CEPID_04520 or mtho:MOTHE_c13140 | -
(2E,6E)-farnesyl diphosphate synthetase | Isopentenyldiphosphate + DMAPP -> PPi + H+ + Geranyldiphosphate | cytosol | 2.5.1.1 | cei:CEPID_08425 | -
(2E,6E)-farnesyl diphosphate synthase | Geranyldiphosphate + Isopentenyldiphosphate -> Farnesyldiphosphate + PPi + H+ | cytosol | 2.5.1.10 | cei:CEPID_08425 | -
Trans,Trans-Farnesyl-Diphosphate:Isopentenyl-Diphosphate Farnesyltranstransferase | Isopentenyldiphosphate + Farnesyldiphosphate -> Geranylgeranyl diphosphate + PPi + H+ | cytosol | 2.5.1.29 | cei:CEPID_08425 | -
Heppp Synthase | 4 Isopentenyldiphosphate + Farnesyldiphosphate -> all-trans-Heptaprenyl diphosphate + 4 PPi + 4 H+ | cytosol | 2.5.1.30 | cei:CEPID_01790 | -
Z-farnesyl diphosphate synthase | Isopentenyldiphosphate + Geranyldiphosphate -> (2Z,6E)-Farnesyl diphosphate + PPi + H+ | cytosol | 2.5.1.68 | cei:CEPID_04395 | -
Isopentenylpyrophosphate Isomerase | Isopentenyldiphosphate <-> DMAPP | cytosol | 5.3.3.2 | cted:CTEST_09620 | -
(E)-4-hydroxy-3-methylbut-2-en-1-yl diphosphate reductase | NADPH + H+ + 1-Hydroxy-2-methyl-2-butenyl 4-diphosphate -> Isopentenyldiphosphate + H2O + NADP | cytosol | 1.17.1.2 | cei:CEPID_04520 or mtho:MOTHE_c13140 | -
Di-Trans,Poly-Cis-Decaprenyl-Diphosphate:Isopentenyl-Diphosphate | trans,trans,cis-Geranylgeranyl diphosphate + 7 Isopentenyldiphosphate -> 7 PPi + 7 H+ + Bactoprenyl diphosphate | cytosol | 2.5.1.31 | cei:CEPID_08915 | -
Isopentenyl Phosphate Kinase | Isopentenyl phosphate + ATP + H+ <-> ADP + Isopentenyldiphosphate | cytosol | 2.7.4.-, 2.7.4.26 | - | -
2-C-methyl-D-erythritol 2,4-cyclodiphosphate synthase | CMP + 2-C-methyl-D-erythritol2-4-cyclodiphosphate -> 2-phospho-4--cytidine5-diphospho-2-C-methyl-D-erythritol | cytosol | 4.6.1.12 | ccjz:ccrud_11980 | -
Mevalonate Kinase | Mevalonic acid + ATP <-> 5-phosphomevalonate + ADP + H+ | cytosol | 2.7.1.36 | - | -
(R)-Mevalonate:NADP+ oxidoreductase (CoA acylating) | 2 NADP + CoA + Mevalonic acid <-> 2 NADPH + 2 H+ + HMG-CoA | cytosol | 1.1.1.34 | - | -